Cell Envelope Biosynthesis in Saccharomonospora cyanea NA 134
Subsystem of EMBL GEMs Saccharomonospora cyanea NA 134, a genome-scale metabolic model of Saccharomonospora cyanea NA 134. It holds 111 reactions and 48 genes.
The model file names no subsystems; reactions are grouped by the subsystem or pathway that their identifiers have in BiGG, VMH, KEGG or MetaCyc, so a group may be only a fragment of its pathway.

- Acetoacetyl-ACP + H+ + Nicotinamide adenine dinucleotide phosphate - reduced <-> (3R)-3-Hydroxyacyl-[acyl-carrier protein] + Nicotinamide adenine dinucleotide phosphate in the cytosol. 3-oxoacyl-[acyl-carrier-protein] reductase (n-C4:0) (EC 1.1.1.100), encoded by WP_005455846.1 or WP_005455858.1 or WP_005457037.1 or WP_005458773.1.
- (3R)-3-Hydroxyacyl-[acyl-carrier protein] -> But-2-enoyl-[acyl-carrier protein] + H2O in the cytosol. 3-hydroxyacyl-[acyl-carrier-protein] dehydratase (n-C4:0) (EC 4.2.1.58), encoded by WP_005458771.1.
- But-2-enoyl-[acyl-carrier protein] + H+ + Nicotinamide adenine dinucleotide - reduced -> Butyryl-ACP (n-C4:0ACP) + Nicotinamide adenine dinucleotide in the cytosol. Enoyl-[acyl-carrier-protein] reductase (NADH) (n-C4:0) (EC 2.3.1.-), no gene assigned.
- Butyryl-ACP (n-C4:0ACP) + H+ + Malonyl-[acyl-carrier protein] -> 3-Oxohexanoyl-[acyl-carrier protein] + Acyl carrier protein + CO2 in the cytosol. 3-oxoacyl-[acyl-carrier-protein] synthase (n-C6:0) (EC 2.3.1.86), encoded by WP_005456341.1 or WP_005457030.1 or WP_043536966.1.
- 3-Oxohexanoyl-[acyl-carrier protein] + H+ + Nicotinamide adenine dinucleotide phosphate - reduced <-> (R)-3-Hydroxyhexanoyl-[acyl-carrier protein] + Nicotinamide adenine dinucleotide phosphate in the cytosol. 3-oxoacyl-[acyl-carrier-protein] reductase (n-C6:0) (EC 2.3.1.86), encoded by WP_005455846.1 or WP_005455858.1 or WP_005457037.1 or WP_005458773.1.
- (R)-3-Hydroxyhexanoyl-[acyl-carrier protein] -> H2O + Trans-Hex-2-enoyl-[acyl-carrier protein] in the cytosol. 3-hydroxyacyl-[acyl-carrier-protein] dehydratase (n-C6:0) (EC 4.2.1.59), encoded by WP_005458771.1.
- H+ + Nicotinamide adenine dinucleotide phosphate - reduced + Trans-Hex-2-enoyl-[acyl-carrier protein] -> Hexanoyl-ACP (n-C6:0ACP) + Nicotinamide adenine dinucleotide phosphate in the cytosol. Enoyl-[acyl-carrier-protein] reductase (NADPH) (n-C6:0) (EC 2.3.1.86), no gene assigned.
- H+ + Hexanoyl-ACP (n-C6:0ACP) + Malonyl-[acyl-carrier protein] -> 3-Oxooctanoyl-[acyl-carrier protein] + Acyl carrier protein + CO2 in the cytosol. 3-oxoacyl-[acyl-carrier-protein] synthase (n-C8:0) (EC 2.3.1.86), encoded by WP_005456341.1 or WP_005457030.1 or WP_043536966.1.
- 3-Oxooctanoyl-[acyl-carrier protein] + H+ + Nicotinamide adenine dinucleotide phosphate - reduced <-> (R)-3-Hydroxyoctanoyl-[acyl-carrier protein] + Nicotinamide adenine dinucleotide phosphate in the cytosol. 3-oxoacyl-[acyl-carrier-protein] reductase (n-C8:0) (EC 2.3.1.86), encoded by WP_005455846.1 or WP_005455858.1 or WP_005457037.1 or WP_005458773.1.
- (R)-3-Hydroxyoctanoyl-[acyl-carrier protein] -> H2O + Trans-Oct-2-enoyl-[acyl-carrier protein] in the cytosol. 3-hydroxyacyl-[acyl-carrier-protein] dehydratase (n-C8:0) (EC 4.2.1.59), encoded by WP_005458771.1.
- H+ + Nicotinamide adenine dinucleotide phosphate - reduced + Trans-Oct-2-enoyl-[acyl-carrier protein] -> Nicotinamide adenine dinucleotide phosphate + Octanoyl-ACP (n-C8:0ACP) in the cytosol. Enoyl-[acyl-carrier-protein] reductase (NADPH) (n-C8:0) (EC 2.3.1.86), no gene assigned.
- H+ + Malonyl-[acyl-carrier protein] + Octanoyl-ACP (n-C8:0ACP) -> 3-Oxodecanoyl-[acyl-carrier protein] + Acyl carrier protein + CO2 in the cytosol. 3-oxoacyl-[acyl-carrier-protein] synthase (n-C10:0) (EC 2.3.1.86), encoded by WP_005456341.1 or WP_005457030.1 or WP_043536966.1.
- 3-Oxodecanoyl-[acyl-carrier protein] + H+ + Nicotinamide adenine dinucleotide phosphate - reduced <-> (R)-3-Hydroxydecanoyl-[acyl-carrier protein] + Nicotinamide adenine dinucleotide phosphate in the cytosol. 3-oxoacyl-[acyl-carrier-protein] reductase (n-C10:0) (EC 2.3.1.86), encoded by WP_005455846.1 or WP_005455858.1 or WP_005457037.1 or WP_005458773.1.
- (R)-3-Hydroxydecanoyl-[acyl-carrier protein] -> H2O + Trans-Dec-2-enoyl-[acyl-carrier protein] in the cytosol. 3-hydroxyacyl-[acyl-carrier-protein] dehydratase (n-C10:0) (EC 4.2.1.59), encoded by WP_005458771.1.
- Trans-Dec-2-enoyl-[acyl-carrier protein] <-> Cis-dec-3-enoyl-[acyl-carrier protein] (n-C10:1) in the cytosol. Trans-2-decenoyl-ACP isomerase, encoded by WP_005458771.1.
- Cis-dec-3-enoyl-[acyl-carrier protein] (n-C10:1) + H+ + Malonyl-[acyl-carrier protein] -> 3-oxo-cis-dodec-5-enoyl-[acyl-carrier protein] + Acyl carrier protein + CO2 in the cytosol. 3-oxoacyl-[acyl-carrier-protein] synthase (n-C12:1) (EC 2.3.1.41), encoded by WP_005456341.1 or WP_005457030.1 or WP_043536966.1.
- 3-oxo-cis-dodec-5-enoyl-[acyl-carrier protein] + H+ + Nicotinamide adenine dinucleotide phosphate - reduced -> (R)-3-hydroxy-cis-dodec-5-enoyl-[acyl-carrier protein] + Nicotinamide adenine dinucleotide phosphate in the cytosol. 3-oxoacyl-[acyl-carrier-protein] reductase (n-C12:1) (EC 1.1.1.100), encoded by WP_005455846.1 or WP_005455858.1 or WP_005457037.1 or WP_005458773.1.
- (R)-3-hydroxy-cis-dodec-5-enoyl-[acyl-carrier protein] -> H2O + Trans-3-cis-5-dodecenoyl-[acyl-carrier protein] in the cytosol. 3-hydroxyacyl-[acyl-carrier-protein] dehydratase (n-C12:1) (EC 4.2.1.61), encoded by WP_005458771.1.
- H+ + Nicotinamide adenine dinucleotide phosphate - reduced + Trans-3-cis-5-dodecenoyl-[acyl-carrier protein] -> Cis-dodec-5-enoyl-[acyl-carrier protein] (n-C12:1) + Nicotinamide adenine dinucleotide phosphate in the cytosol. Enoyl-[acyl-carrier-protein] reductase (NADPH) (n-C12:1) (EC 1.3.1.10), no gene assigned.
- Cis-dodec-5-enoyl-[acyl-carrier protein] (n-C12:1) + H+ + Malonyl-[acyl-carrier protein] -> 3-oxo-cis-myristol-7-eoyl-[acyl-carrier protein] + Acyl carrier protein + CO2 in the cytosol. 3-oxoacyl-[acyl-carrier-protein] synthase (n-C14:1) (EC 2.3.1.41), encoded by WP_005456341.1 or WP_005457030.1 or WP_043536966.1.
- 3-oxo-cis-myristol-7-eoyl-[acyl-carrier protein] + H+ + Nicotinamide adenine dinucleotide phosphate - reduced -> (R)-3-hydroxy-cis-myristol-7-eoyl-[acyl-carrier protein] + Nicotinamide adenine dinucleotide phosphate in the cytosol. 3-oxoacyl-[acyl-carrier-protein] reductase (n-C14:1) (EC 1.1.1.100), encoded by WP_005455846.1 or WP_005455858.1 or WP_005457037.1 or WP_005458773.1.
- (R)-3-hydroxy-cis-myristol-7-eoyl-[acyl-carrier protein] -> H2O + Trans-3-cis-7-myristoleoyl-[acyl-carrier protein] in the cytosol. 3-hydroxyacyl-[acyl-carrier-protein] dehydratase (n-C14:1) (EC 4.2.1.61), encoded by WP_005458771.1.
- H+ + Nicotinamide adenine dinucleotide phosphate - reduced + Trans-3-cis-7-myristoleoyl-[acyl-carrier protein] -> Nicotinamide adenine dinucleotide phosphate + Cis-tetradec-7-enoyl-[acyl-carrier protein] (n-C14:1) in the cytosol. Enoyl-[acyl-carrier-protein] reductase (NADPH) (n-C14:1) (EC 1.3.1.10), no gene assigned.
- H+ + Malonyl-[acyl-carrier protein] + Cis-tetradec-7-enoyl-[acyl-carrier protein] (n-C14:1) -> 3-oxo-cis-palm-9-eoyl-[acyl-carrier protein] + Acyl carrier protein + CO2 in the cytosol. 3-oxoacyl-[acyl-carrier-protein] synthase (n-C16:1) (EC 2.3.1.41), encoded by WP_005456341.1 or WP_005457030.1 or WP_043536966.1.
- 3-oxo-cis-palm-9-eoyl-[acyl-carrier protein] + H+ + Nicotinamide adenine dinucleotide phosphate - reduced -> (R)-3-hydroxy-cis-palm-9-eoyl-[acyl-carrier protein] + Nicotinamide adenine dinucleotide phosphate in the cytosol. 3-oxoacyl-[acyl-carrier-protein] reductase (n-C16:1) (EC 1.1.1.100), encoded by WP_005455846.1 or WP_005455858.1 or WP_005457037.1 or WP_005458773.1.
- (R)-3-hydroxy-cis-palm-9-eoyl-[acyl-carrier protein] -> H2O + Trans-3-cis-9-palmitoleoyl-[acyl-carrier protein] in the cytosol. 3-hydroxyacyl-[acyl-carrier-protein] dehydratase (n-C16:1) (EC 4.2.1.61), encoded by WP_005458771.1.
- H+ + Nicotinamide adenine dinucleotide phosphate - reduced + Trans-3-cis-9-palmitoleoyl-[acyl-carrier protein] -> Cis-hexadec-9-enoyl-[acyl-carrier protein] (n-C16:1) + Nicotinamide adenine dinucleotide phosphate in the cytosol. Enoyl-[acyl-carrier-protein] reductase (NADPH) (n-C16:1) (EC 1.3.1.10), no gene assigned.
- H+ + Cis-hexadec-9-enoyl-[acyl-carrier protein] (n-C16:1) + Malonyl-[acyl-carrier protein] -> 3-oxo-cis-vacc-11-enoyl-[acyl-carrier protein] + Acyl carrier protein + CO2 in the cytosol. 3-oxoacyl-[acyl-carrier-protein] synthase (n-C18:1) (EC 2.3.1.179), encoded by WP_005456341.1 or WP_005457030.1 or WP_043536966.1.
- 3-oxo-cis-vacc-11-enoyl-[acyl-carrier protein] + H+ + Nicotinamide adenine dinucleotide phosphate - reduced -> (R)-3-hydroxy-cis-vacc-11-enoyl-[acyl-carrier protein] + Nicotinamide adenine dinucleotide phosphate in the cytosol. 3-oxoacyl-[acyl-carrier-protein] reductase (n-C18:1) (EC 1.1.1.100), encoded by WP_005455846.1 or WP_005455858.1 or WP_005457037.1 or WP_005458773.1.
- (R)-3-hydroxy-cis-vacc-11-enoyl-[acyl-carrier protein] -> H2O + Trans-3-cis-11-vacceoyl-[acyl-carrier protein] in the cytosol. 3-hydroxyacyl-[acyl-carrier-protein] dehydratase (n-C18:1) (EC 4.2.1.61), encoded by WP_005458771.1.
- H+ + Nicotinamide adenine dinucleotide phosphate - reduced + Trans-3-cis-11-vacceoyl-[acyl-carrier protein] -> Nicotinamide adenine dinucleotide phosphate + Cis-octadec-11-enoyl-[acyl-carrier protein] (n-C18:1) in the cytosol. Enoyl-[acyl-carrier-protein] reductase (NADPH) (n-C18:1) (EC 1.3.1.10), no gene assigned.
- Acyl carrier protein + ATP + Tetradecanoate (n-C14:0) -> AMP + Myristoyl-ACP (n-C14:0ACP) + Diphosphate in the cytosol. Acyl-[acyl-carrier-protein] synthetase (n-C14:0) (EC 6.2.1.20), encoded by WP_005456991.1.
- H+ + Malonyl-[acyl-carrier protein] + Myristoyl-ACP (n-C14:0ACP) -> 3-Oxohexadecanoyl-[acyl-carrier protein] + Acyl carrier protein + CO2 in the cytosol. 3-oxoacyl-[acyl-carrier-protein] synthase (n-C16:0) (EC 2.3.1.86), encoded by WP_005456341.1 or WP_005457030.1 or WP_043536966.1.
- 3-Oxohexadecanoyl-[acyl-carrier protein] + H+ + Nicotinamide adenine dinucleotide phosphate - reduced <-> R-3-hydroxypalmitoyl-[acyl-carrier protein] + Nicotinamide adenine dinucleotide phosphate in the cytosol. 3-oxoacyl-[acyl-carrier-protein] reductase (n-C16:0) (EC 2.3.1.86), encoded by WP_005455846.1 or WP_005455858.1 or WP_005457037.1 or WP_005458773.1.
- R-3-hydroxypalmitoyl-[acyl-carrier protein] -> H2O + Trans-Hexadec-2-enoyl-[acyl-carrier protein] in the cytosol. 3-hydroxyacyl-[acyl-carrier-protein] dehydratase (n-C16:0) (EC 4.2.1.59), encoded by WP_005458771.1.
- H+ + Nicotinamide adenine dinucleotide phosphate - reduced + Trans-Hexadec-2-enoyl-[acyl-carrier protein] -> Nicotinamide adenine dinucleotide phosphate + Palmitoyl-ACP (n-C16:0ACP) in the cytosol. Enoyl-[acyl-carrier-protein] reductase (NADPH) (n-C16:0) (EC 1.3.1.10), no gene assigned.
- H+ + Malonyl-[acyl-carrier protein] + Palmitoyl-ACP (n-C16:0ACP) -> 3-Oxooctadecanoyl-[acyl-carrier protein] + Acyl carrier protein + CO2 in the cytosol. 3-oxoacyl-[acyl-carrier-protein] synthase (n-C18:0) (EC 2.3.1.41), encoded by WP_005456341.1 or WP_005457030.1 or WP_043536966.1.
- 3-Oxooctadecanoyl-[acyl-carrier protein] + H+ + Nicotinamide adenine dinucleotide phosphate - reduced <-> (R)-3-Hydroxyoctadecanoyl-[acyl-carrier protein] + Nicotinamide adenine dinucleotide phosphate in the cytosol. 3-oxoacyl-[acyl-carrier-protein] reductase (n-C18:0) (EC 1.1.1.100), encoded by WP_005455846.1 or WP_005455858.1 or WP_005457037.1 or WP_005458773.1.
- (R)-3-Hydroxyoctadecanoyl-[acyl-carrier protein] -> H2O + Trans-octadec-2-enoyl-[acyl-carrier protein] in the cytosol. 3-hydroxyacyl-[acyl-carrier-protein] dehydratase (n-C18:0) (EC 4.2.1.61), encoded by WP_005458771.1.
- H+ + Nicotinamide adenine dinucleotide phosphate - reduced + Trans-octadec-2-enoyl-[acyl-carrier protein] -> Nicotinamide adenine dinucleotide phosphate + Octadecanoyl-ACP (n-C18:0ACP) in the cytosol. Enoyl-[acyl-carrier-protein] reductase (NADPH) (n-C18:0) (EC 1.3.1.10), no gene assigned.
- Acyl carrier protein + ATP + Tetradecenoate (n-C14:1) -> AMP + Diphosphate + Cis-tetradec-7-enoyl-[acyl-carrier protein] (n-C14:1) in the cytosol. Acyl-[acyl-carrier-protein] synthetase  (n-C14:1) (EC 6.2.1.20), encoded by WP_005456991.1.
- Acyl carrier protein + ATP + Hexadecanoate (n-C16:0) -> AMP + Palmitoyl-ACP (n-C16:0ACP) + Diphosphate in the cytosol. Acyl-[acyl-carrier-protein] synthetase  (n-C16:0) (EC 6.2.1.20), encoded by WP_005456991.1.
- Acyl carrier protein + ATP + Hexadecenoate (n-C16:1) -> AMP + Cis-hexadec-9-enoyl-[acyl-carrier protein] (n-C16:1) + Diphosphate in the cytosol. Acyl-[acyl-carrier-protein] synthetase  (n-C16:1), encoded by WP_005456991.1.
- Acyl carrier protein + ATP + Octadecenoate (n-C18:1) -> AMP + Cis-octadec-11-enoyl-[acyl-carrier protein] (n-C18:1) + Diphosphate in the cytosol. Acyl-[acyl-carrier-protein] synthetase  (n-C18:1), encoded by WP_005456991.1.
- Acyl carrier protein + ATP + Octadecanoate (n-C18:0) -> AMP + Octadecanoyl-ACP (n-C18:0ACP) + Diphosphate in the cytosol. Acyl-[acyl-carrier-protein] synthetase  (n-C18:0) (EC 6.2.1.20), encoded by WP_005456991.1.
- Acyl carrier protein + ATP + Dodecanoate (n-C12:0) -> AMP + Dodecanoyl-ACP (n-C12:0ACP) + Diphosphate in the cytosol. Acyl-[acyl-carrier-protein] synthetase  (n-C12:0) (EC 6.2.1.), encoded by WP_005456991.1.
- Dodecanoyl-ACP (n-C12:0ACP) + H+ + Malonyl-[acyl-carrier protein] -> 3-Oxotetradecanoyl-[acyl-carrier protein] + Acyl carrier protein + CO2 in the cytosol. 3-oxoacyl-[acyl-carrier-protein] synthase (n-C14:0) (EC 2.3.1.86), encoded by WP_005456341.1 or WP_005457030.1 or WP_043536966.1.
- 3-Oxotetradecanoyl-[acyl-carrier protein] + H+ + Nicotinamide adenine dinucleotide phosphate - reduced <-> (R)-3-Hydroxytetradecanoyl-[acyl-carrier protein] + Nicotinamide adenine dinucleotide phosphate in the cytosol. 3-oxoacyl-[acyl-carrier-protein] reductase (n-C14:0) (EC 2.3.1.86), encoded by WP_005455846.1 or WP_005455858.1 or WP_005457037.1 or WP_005458773.1.
- (R)-3-Hydroxytetradecanoyl-[acyl-carrier protein] -> H2O + Trans-Tetradec-2-enoyl-[acyl-carrier protein] in the cytosol. 3-hydroxyacyl-[acyl-carrier-protein] dehydratase (n-C14:0) (EC 4.2.1.59), encoded by WP_005458771.1.
- H+ + Nicotinamide adenine dinucleotide phosphate - reduced + Trans-Tetradec-2-enoyl-[acyl-carrier protein] -> Myristoyl-ACP (n-C14:0ACP) + Nicotinamide adenine dinucleotide phosphate in the cytosol. Enoyl-[acyl-carrier-protein] reductase (NADPH) (n-C14:0) (EC 2.3.1.86), no gene assigned.
- Acyl carrier protein + ATP + Decanoate (n-C10:0) -> AMP + Decanoyl-ACP (n-C10:0ACP) + Diphosphate in the cytosol. Acyl-[acyl-carrier-protein] synthetase  (n-C10:0) (EC 6.2.1.20), encoded by WP_005456991.1.
- Decanoyl-ACP (n-C10:0ACP) + H+ + Malonyl-[acyl-carrier protein] -> 3-Oxododecanoyl-[acyl-carrier protein] + Acyl carrier protein + CO2 in the cytosol. 3-oxoacyl-[acyl-carrier-protein] synthase (n-C12:0) (EC 2.3.1.86), encoded by WP_005456341.1 or WP_005457030.1 or WP_043536966.1.
- 3-Oxododecanoyl-[acyl-carrier protein] + H+ + Nicotinamide adenine dinucleotide phosphate - reduced <-> (R)-3-Hydroxydodecanoyl-[acyl-carrier protein] + Nicotinamide adenine dinucleotide phosphate in the cytosol. 3-oxoacyl-[acyl-carrier-protein] reductase (n-C12:0) (EC 2.3.1.86), encoded by WP_005455846.1 or WP_005455858.1 or WP_005457037.1 or WP_005458773.1.
- (R)-3-Hydroxydodecanoyl-[acyl-carrier protein] -> H2O + Trans-Dodec-2-enoyl-[acyl-carrier protein] in the cytosol. 3-hydroxyacyl-[acyl-carrier-protein] dehydratase (n-C12:0) (EC 4.2.1.59), encoded by WP_005458771.1.
- H+ + Nicotinamide adenine dinucleotide phosphate - reduced + Trans-Dodec-2-enoyl-[acyl-carrier protein] -> Dodecanoyl-ACP (n-C12:0ACP) + Nicotinamide adenine dinucleotide phosphate in the cytosol. Enoyl-[acyl-carrier-protein] reductase (NADPH) (n-C12:0) (EC 2.3.1.86), no gene assigned.
- Acyl carrier protein + ATP + Octanoate (n-C8:0) -> AMP + Octanoyl-ACP (n-C8:0ACP) + Diphosphate in the cytosol. Acyl-[acyl-carrier-protein] synthetase  (n-C8:0) (EC 6.2.1.), encoded by WP_005456991.1.
- 2 D-Alanine + ATP <-> ADP + D-Alanyl-D-alanine + H+ + Phosphate in the cytosol. D-alanine-D-alanine ligase (reversible) (EC 6.3.2.4), encoded by WP_005454265.1 or WP_005460624.1.
- D-Alanyl-D-alanine + ATP + UDP-N-acetylmuramoyl-L-alanyl-D-gamma-glutamyl-meso-2,6-diaminopimelate -> ADP + H+ + Phosphate + UDP-N-acetylmuramoyl-L-alanyl-D-glutamyl-meso-2,6-diaminopimeloyl-D-alanyl-D-alanine in the cytosol. UDP-N-acetylmuramoyl-L-alanyl-D-glutamyl-meso-2,6-diaminopimeloyl-D-alanyl-D-alanine synthetase (EC 6.3.2.10), encoded by WP_005458248.1.
- Undecaprenyl phosphate + UDP-N-acetylmuramoyl-L-alanyl-D-glutamyl-meso-2,6-diaminopimeloyl-D-alanyl-D-alanine -> Undecaprenyl-diphospho-N-acetylmuramoyl-L-alanyl-D-glutamyl-meso-2,6-diaminopimeloyl-D-alanyl-D-alanine + UMP in the cytosol. Phospho-N-acetylmuramoyl-pentapeptide-transferase (meso-2,6-diaminopimelate) (EC 2.7.8.13), encoded by WP_005458247.1.
- UDP-N-acetyl-D-glucosamine + Undecaprenyl-diphospho-N-acetylmuramoyl-L-alanyl-D-glutamyl-meso-2,6-diaminopimeloyl-D-alanyl-D-alanine -> H+ + Undecaprenyl-diphospho-N-acetylmuramoyl-(N-acetylglucosamine)-L-ala-D-glu-meso-2,6-diaminopimeloyl-D-ala-D-ala + UDP in the cytosol. UDP-N-acetylglucosamine-N-acetylmuramyl-(pentapeptide)pyrophosphoryl-undecaprenol N-acetylglucosamine transferase (EC 2.4.1.227), encoded by WP_005458244.1.
- Ethanolamine -> Acetaldehyde + Ammonium in the cytosol. Ethanolamine ammonia-lyase (EC 4.3.1.7), encoded by WP_005456950.1 and WP_005456952.1.
- ATP [cytosol] + Coenzyme A [cytosol] + Decanoate (n-C10:0) [periplasm] + H+ [periplasm] -> AMP [cytosol] + Decanoyl-CoA (n-C10:0CoA) [cytosol] + H+ [cytosol] + Diphosphate [cytosol]. Fatty-acid-CoA ligase (decanoate transport via vectoral Co-A coupling), encoded by WP_005453646.1 or WP_005457577.1 or WP_005458077.1 or WP_005459455.1 or WP_005459541.1.
- Decanoyl-CoA (n-C10:0CoA) + H2O -> Coenzyme A + Decanoate (n-C10:0) + H+ in the cytosol. Fatty-acid-CoA thioesterase (decanoate) (EC 3.1.2.2), encoded by WP_005457732.1.
- ATP [cytosol] + Coenzyme A [cytosol] + Dodecanoate (n-C12:0) [periplasm] + H+ [periplasm] -> AMP [cytosol] + Dodecanoyl-CoA (n-C12:0CoA) [cytosol] + H+ [cytosol] + Diphosphate [cytosol]. Fatty-acid-CoA ligase (dodecanoate transport via vectoral Co-A coupling), encoded by WP_005453646.1 or WP_005457577.1 or WP_005458077.1 or WP_005459455.1 or WP_005459541.1.
- Dodecanoyl-CoA (n-C12:0CoA) + H2O -> Coenzyme A + Dodecanoate (n-C12:0) + H+ in the cytosol. Fatty-acid-CoA thioesterase (dodecanoate) (EC 3.1.2.2), encoded by WP_005457732.1.
- ATP [cytosol] + Coenzyme A [cytosol] + H+ [periplasm] + Tetradecanoate (n-C14:0) [periplasm] -> AMP [cytosol] + H+ [cytosol] + Diphosphate [cytosol] + Tetradecanoyl-CoA (n-C14:0CoA) [cytosol]. Fatty-acid-CoA ligase (tetradecanoate transport via vectoral Co-A coupling), encoded by WP_005453646.1 or WP_005457577.1 or WP_005458077.1 or WP_005459455.1 or WP_005459541.1.
- H2O + Tetradecanoyl-CoA (n-C14:0CoA) -> Coenzyme A + H+ + Tetradecanoate (n-C14:0) in the cytosol. Fatty-acid-CoA thioesterase (tetradecanoate) (EC 3.1.2.2), encoded by WP_005455803.1 or WP_005457732.1.
- ATP [cytosol] + Coenzyme A [cytosol] + H+ [periplasm] + Tetradecenoate (n-C14:1) [periplasm] -> AMP [cytosol] + H+ [cytosol] + Diphosphate [cytosol] + Tetradecenoyl-CoA (n-C14:1CoA) [cytosol]. Fatty-acid-CoA ligase (tetradecenoate transport via vectoral Co-A coupling), encoded by WP_005457577.1 or WP_005458077.1 or WP_005459455.1 or WP_005459541.1.
- H2O + Tetradecenoyl-CoA (n-C14:1CoA) -> Coenzyme A + H+ + Tetradecenoate (n-C14:1) in the cytosol. Fatty-acid-CoA thioesterase (tetradecenoate), encoded by WP_005457732.1.
- ATP [cytosol] + Coenzyme A [cytosol] + H+ [periplasm] + Hexadecanoate (n-C16:0) [periplasm] -> AMP [cytosol] + H+ [cytosol] + Palmitoyl-CoA (n-C16:0CoA) [cytosol] + Diphosphate [cytosol]. Fatty-acid-CoA ligase (hexadecanoate transport via vectoral Co-A coupling), encoded by WP_005453646.1 or WP_005457577.1 or WP_005458077.1 or WP_005459455.1 or WP_005459541.1.
- H2O + Palmitoyl-CoA (n-C16:0CoA) -> Coenzyme A + H+ + Hexadecanoate (n-C16:0) in the cytosol. Fatty-acid-CoA thioesterase (hexadecanoate) (EC 3.1.2.22), encoded by WP_005455803.1 or WP_005457732.1.
- ATP [cytosol] + Coenzyme A [cytosol] + H+ [periplasm] + Hexadecenoate (n-C16:1) [periplasm] -> AMP [cytosol] + H+ [cytosol] + Hexadecenoyl-CoA (n-C16:1CoA) [cytosol] + Diphosphate [cytosol]. Fatty-acid-CoA ligase (hexadecenoate transport via vectoral Co-A coupling), encoded by WP_005457577.1 or WP_005458077.1 or WP_005459455.1 or WP_005459541.1.
- H2O + Hexadecenoyl-CoA (n-C16:1CoA) -> Coenzyme A + H+ + Hexadecenoate (n-C16:1) in the cytosol. Fatty-acid-CoA thioesterase (hexadecenoate), encoded by WP_005455803.1 or WP_005457732.1.
- ATP [cytosol] + Coenzyme A [cytosol] + H+ [periplasm] + Octadecanoate (n-C18:0) [periplasm] -> AMP [cytosol] + H+ [cytosol] + Diphosphate [cytosol] + Stearoyl-CoA (n-C18:0CoA) [cytosol]. Fatty-acid-CoA ligase (octadecanoate transport via vectoral Co-A coupling), encoded by WP_005457577.1 or WP_005458077.1 or WP_005459455.1 or WP_005459541.1.
- H2O + Stearoyl-CoA (n-C18:0CoA) -> Coenzyme A + H+ + Octadecanoate (n-C18:0) in the cytosol. Fatty-acid-CoA thioesterase (octadecanoate) (EC 3.1.2.2), encoded by WP_005457732.1.
- ATP [cytosol] + Coenzyme A [cytosol] + H+ [periplasm] + Octadecenoate (n-C18:1) [periplasm] -> AMP [cytosol] + H+ [cytosol] + Octadecenoyl-CoA (n-C18:1CoA) [cytosol] + Diphosphate [cytosol]. Fatty-acid-CoA ligase (octadecenoate transport via vectoral Co-A coupling), encoded by WP_005457577.1 or WP_005458077.1 or WP_005459455.1 or WP_005459541.1.
- H2O + Octadecenoyl-CoA (n-C18:1CoA) -> Coenzyme A + H+ + Octadecenoate (n-C18:1) in the cytosol. Fatty-acid-CoA thioesterase (octadecenoate), encoded by WP_005457732.1.
- ATP [cytosol] + Coenzyme A [cytosol] + H+ [periplasm] + Hexanoate (n-C6:0) [periplasm] -> AMP [cytosol] + H+ [cytosol] + Hexanoyl-CoA (n-C6:0CoA) [cytosol] + Diphosphate [cytosol]. Fatty-acid-CoA ligase (hexanoate transport via vectoral Co-A coupling), encoded by WP_005453646.1 or WP_005457577.1 or WP_005458077.1 or WP_005459455.1 or WP_005459541.1.
- H2O + Hexanoyl-CoA (n-C6:0CoA) -> Coenzyme A + H+ + Hexanoate (n-C6:0) in the cytosol. Fatty-acid-CoA thioesterase (hexanoate), encoded by WP_005457732.1.
- ATP [cytosol] + Coenzyme A [cytosol] + H+ [periplasm] + Octanoate (n-C8:0) [periplasm] -> AMP [cytosol] + H+ [cytosol] + Octanoyl-CoA (n-C8:0CoA) [cytosol] + Diphosphate [cytosol]. Fatty-acid-CoA ligase (octanoate transport via vectoral Co-A coupling), encoded by WP_005453646.1 or WP_005457577.1 or WP_005458077.1 or WP_005459455.1 or WP_005459541.1.
- H2O + Octanoyl-CoA (n-C8:0CoA) -> Coenzyme A + H+ + Octanoate (n-C8:0) in the cytosol. Fatty-acid-CoA thioesterase (octanoate), encoded by WP_005457732.1.
- Acetyl-CoA + D-Glucosamine 1-phosphate -> N-Acetyl-D-glucosamine 1-phosphate + Coenzyme A + H+ in the cytosol. Glucosamine-1-phosphate N-acetyltransferase (EC 2.3.1.157), encoded by WP_005459238.1.
- N-Acetyl-D-glucosamine 1-phosphate + H+ + UTP -> Diphosphate + UDP-N-acetyl-D-glucosamine in the cytosol. UDP-N-acetylglucosamine diphosphorylase (EC 2.7.7.23), encoded by WP_005459238.1.
- Phosphoenolpyruvate + UDP-N-acetyl-D-glucosamine -> Phosphate + UDP-N-acetyl-3-O-(1-carboxyvinyl)-D-glucosamine in the cytosol. UDP-N-acetylglucosamine 1-carboxyvinyltransferase (EC 2.5.1.7), encoded by WP_005458730.1.
- H+ + Nicotinamide adenine dinucleotide phosphate - reduced + UDP-N-acetyl-3-O-(1-carboxyvinyl)-D-glucosamine -> Nicotinamide adenine dinucleotide phosphate + UDP-N-acetylmuramate in the cytosol. UDP-N-acetylenolpyruvoylglucosamine reductase (EC 1.3.1.98), encoded by WP_085979167.1.
- L-Alanine + ATP + UDP-N-acetylmuramate -> ADP + H+ + Phosphate + UDP-N-acetylmuramoyl-L-alanine in the cytosol. UDP-N-acetylmuramoyl-L-alanine synthetase (EC 6.3.2.8), encoded by WP_005458243.1.
- ATP + D-Glutamate + UDP-N-acetylmuramoyl-L-alanine -> ADP + H+ + Phosphate + UDP-N-acetylmuramoyl-L-alanyl-D-glutamate in the cytosol. UDP-N-acetylmuramoyl-L-alanyl-D-glutamate synthetase (EC 6.3.2.9), encoded by WP_005458246.1.
- Meso-2,6-Diaminoheptanedioate + ATP + UDP-N-acetylmuramoyl-L-alanyl-D-glutamate -> ADP + H+ + Phosphate + UDP-N-acetylmuramoyl-L-alanyl-D-gamma-glutamyl-meso-2,6-diaminopimelate in the cytosol. UDP-N-acetylmuramoyl-L-alanyl-D-glutamyl-meso-2,6-diaminopimelate synthetase (EC 6.3.2.13), encoded by WP_043537380.1.
- CTP + D-Glucose 1-phosphate + H+ <-> Diphosphate + CDP-glucose in the cytosol. Alpha-D-glucose cytidylyltransferase (EC 2.7.7.33), no gene assigned.
- CDP-glucose -> H2O + CDP-4-dehydro-6-deoxy-D-glucose in the cytosol. CDP glucose 4 6 dehydratase (EC 4.2.1.45), no gene assigned.
- H+ + Nicotinamide adenine dinucleotide - reduced + CDP-4-dehydro-6-deoxy-D-glucose -> H2O + Nicotinamide adenine dinucleotide + CDP-4-dehydro-3-6-dideoxy-D-glucose in the cytosol. CDP 4 dehydro 6 deoxyglucose reductase, no gene assigned.
- H+ + Nicotinamide adenine dinucleotide - reduced + CDP-4-dehydro-3-6-dideoxy-D-glucose -> Nicotinamide adenine dinucleotide + CDP-abequose in the cytosol. CDP abequose synthase, no gene assigned.
- DTTP + D-Glucose 1-phosphate + H+ -> DTDPglucose + Diphosphate in the cytosol. Glucose-1-phosphate thymidylyltransferase (EC 2.7.7.24), encoded by WP_005453142.1.
- DTDPglucose -> DTDP-4-dehydro-6-deoxy-D-glucose + H2O in the cytosol. DTDPglucose 4,6-dehydratase (EC 4.2.1.46), encoded by WP_005452738.1 or WP_005452749.1 or WP_005453649.1.
- DTDP-4-dehydro-6-deoxy-D-glucose -> DTDP-4-dehydro-6-deoxy-L-mannose in the cytosol. DTDP-4-dehydrorhamnose 3,5-epimerase (EC 5.1.3.13), encoded by WP_005458919.1.
- DTDP-4-dehydro-6-deoxy-L-mannose + H+ + Nicotinamide adenine dinucleotide phosphate - reduced -> DTDP-L-rhamnose + Nicotinamide adenine dinucleotide phosphate in the cytosol. DTDP-4-dehydrorhamnose reductase (EC 1.1.1.133), encoded by WP_005453650.1.
- D-Glucose 1-phosphate + H+ + UTP -> Diphosphate + UDPglucose in the cytosol. UTP-glucose-1-phosphate uridylyltransferase (irreversible) (EC 2.7.7.9), encoded by WP_005459302.1.
- H2O + 2 Nicotinamide adenine dinucleotide + UDPglucose -> 3 H+ + 2 Nicotinamide adenine dinucleotide - reduced + UDP-D-glucuronate in the cytosol. UDPglucose 6-dehydrogenase (EC 1.1.1.22), encoded by WP_043536219.1.
- D-Fructose 6-phosphate + L-Glutamine -> D-Glucosamine 6-phosphate + L-Glutamate in the cytosol. Glutamine-fructose-6-phosphate transaminase (EC 2.6.1.16), encoded by WP_005453336.1 or WP_005456094.1 or WP_005459634.1.
- D-Glucosamine 1-phosphate <-> D-Glucosamine 6-phosphate in the cytosol. Phosphoglucosamine mutase (EC 5.4.2.10), no gene assigned.
- D-Glutamate <-> L-Glutamate in the cytosol. Glutamate racemase (EC 5.1.1.3), encoded by WP_005458673.1.
- GDP + H+ + D-Mannose 1-phosphate -> GDP-D-mannose + Phosphate in the cytosol. Mannose-1-phosphate guanylyltransferase (GDP) (EC 2.7.7.22), encoded by WP_005453678.1 or WP_005456338.1.
- GDP-D-mannose + H2O -> GDP + H+ + D-Mannose in the cytosol. GDP-mannose mannosyl hydrolase, no gene assigned.
- H2O + 1D-myo-Inositol 1-phosphate -> Myo-Inositol + Phosphate in the cytosol. Myo-inositol 1-phosphatase (EC 3.1.3.25), encoded by WP_005457614.1.
- 2 Undecaprenyl-diphospho-N-acetylmuramoyl-(N-acetylglucosamine)-L-ala-D-glu-meso-2,6-diaminopimeloyl-D-ala-D-ala -> 2 H+ + Two linked disacharide pentapeptide murein units (uncrosslinked, middle of chain) + 2 Undecaprenyl diphosphate in the extracellular space. Murein polymerizing transglycosylase, encoded by WP_043536840.1.
- Two linked disacharide pentapeptide murein units (uncrosslinked, middle of chain) -> D-Alanine + Two disacharide linked murein units, pentapeptide crosslinked tetrapeptide (A2pm->D-ala) (middle of chain) in the extracellular space. Murein crosslinking transpeptidase 1A:(A2pm->D-ala) (periplasm), encoded by WP_043536840.1.
- Two linked disacharide pentapeptide murein units (uncrosslinked, middle of chain) -> D-Alanyl-D-alanine + Two disacharide linked murein units, pentapeptide corsslinked tripeptide (A2pm->A2pm) (middle of chain) in the extracellular space. Murein crosslinking transpeptidase 1B:(A2pm->A2pm) (periplasm), encoded by WP_043536840.1.
- Two linked disacharide pentapeptide murein units (uncrosslinked, middle of chain) + Undecaprenyl-diphospho-N-acetylmuramoyl-(N-acetylglucosamine)-L-ala-D-glu-meso-2,6-diaminopimeloyl-D-ala-D-ala -> H+ + Three linked disacharide pentapeptide murein units (uncrosslinked, middle of chain) + Undecaprenyl diphosphate in the extracellular space. Murein polymerizing transglycosylase 2 (three linked units), encoded by WP_043536840.1.
- Three linked disacharide pentapeptide murein units (uncrosslinked, middle of chain) -> 2 D-Alanine + Three disacharide linked murein units (pentapeptide crosslinked tetrapeptide (A2pm->D-ala) tetrapeptide corsslinked tetrapeptide (A2pm->D-ala)) (middle of chain) in the extracellular space. Murein crosslinking transpeptidase 1A:(A2pm->D-ala) (periplasm), encoded by WP_043536840.1.
- Acetyl-CoA + Undecaprenyl diphosphate galactose-rhamnose-mannose-abequose -> Coenzyme A + Undecaprenyl diphosphate galactose-rhamnose-mannose-abequose-acetyl in the cytosol. O-antigen Acetyl-Transferase, no gene assigned.
- H2O + Undecaprenyl diphosphate -> H+ + Phosphate + Undecaprenyl phosphate in the cytosol. Undecaprenyl-diphosphatase, encoded by WP_005455234.1 or WP_005456396.1 or WP_005457099.1.